A KEGG organism pathway
Organism: Sphingobium chlorophenolicum (Prokaryotes > Bacteria > Alphaproteobacteria > Sphingobium)
Derived from the reference map by orthology, which does not show that the pathway is active here.

Reactions
  3-Hydroxy-3-(4-methylpent-3-en-1-yl)glutaryl-CoA => 7-Methyl-3-oxo-6-octenoyl-CoA. 3-Hydroxy-3-(4-methylpent-3-en-1-yl)glutaryl-CoA <=> 7-Methyl-3-oxo-6-octenoyl-CoA + Acetate (R08090, EC 4.1.3.4). Catalysed by hydroxymethylglutaryl-CoA lyase: Sphch_3872.
  7-Methyl-3-oxo-6-octenoyl-CoA => 5-Methylhex-4-enoyl-CoA. 7-Methyl-3-oxo-6-octenoyl-CoA + CoA <=> 5-Methylhex-4-enoyl-CoA + Acetyl-CoA (R08091, EC 2.3.1.16). Catalysed by acetyl-CoA acyltransferase: Sphch_0094, Sphch_0612, Sphch_2108, Sphch_2144, Sphch_3243, Sphch_3982, Sphch_3997, Sphch_4038.
  (2E)-5-Methylhexa-2,4-dienoyl-CoA => 3-Hydroxy-5-methylhex-4-enoyl-CoA. (2E)-5-Methylhexa-2,4-dienoyl-CoA + H2O <=> 3-Hydroxy-5-methylhex-4-enoyl-CoA (R08093, EC 4.2.1.17). Catalysed by enoyl-CoA hydratase: Sphch_1075; 3-hydroxyacyl-CoA dehydrogenase / enoyl-CoA hydratase / 3-hydroxybutyryl-CoA epimerase: Sphch_0181, Sphch_1081.
  3-Hydroxy-5-methylhex-4-enoyl-CoA => 5-Methyl-3-oxo-4-hexenoyl-CoA. 3-Hydroxy-5-methylhex-4-enoyl-CoA + NAD+ <=> 5-Methyl-3-oxo-4-hexenoyl-CoA + NADH + H+ (R08094, EC 1.1.1.35). Catalysed by 3-hydroxyacyl-CoA dehydrogenase / enoyl-CoA hydratase / 3-hydroxybutyryl-CoA epimerase: Sphch_0181, Sphch_1081.
  5-Methyl-3-oxo-4-hexenoyl-CoA => 3-Methylcrotonyl-CoA. 5-Methyl-3-oxo-4-hexenoyl-CoA + CoA <=> 3-Methylcrotonyl-CoA + Acetyl-CoA (R08095, EC 2.3.1.16). Catalysed by acetyl-CoA acyltransferase: Sphch_0094, Sphch_0612, Sphch_2108, Sphch_2144, Sphch_3243, Sphch_3982, Sphch_3997, Sphch_4038.
  [(1R)-2,2,3-Trimethyl-5-oxocyclopent-3-enyl]acetyl-CoA => [(2R)-3,3,4-Trimethyl-6-oxo-3,6-dihydro-1H-pyran-2-yl]acetyl-CoA. [(1R)-2,2,3-Trimethyl-5-oxocyclopent-3-enyl]acetyl-CoA + Oxygen + NADPH + H+ <=> [(2R)-3,3,4-Trimethyl-6-oxo-3,6-dihydro-1H-pyran-2-yl]acetyl-CoA + NADP+ + H2O (R10044, EC 1.14.13.160). Catalysed by (2,2,3-trimethyl-5-oxocyclopent-3-enyl)acetyl-CoA 1,5-monooxygenase: Sphch_3071.
  cis-2-Methyl-5-isopropylhexa-2,5-dienoyl-CoA => 3-Hydroxy-2,6-dimethyl-5-methylene-heptanoyl-CoA. cis-2-Methyl-5-isopropylhexa-2,5-dienoyl-CoA + H2O <=> 3-Hydroxy-2,6-dimethyl-5-methylene-heptanoyl-CoA (R06411, EC 4.2.1.17). Catalysed by enoyl-CoA hydratase: Sphch_1075; 3-hydroxyacyl-CoA dehydrogenase / enoyl-CoA hydratase / 3-hydroxybutyryl-CoA epimerase: Sphch_0181, Sphch_1081.
  trans-2-Methyl-5-isopropylhexa-2,5-dienoyl-CoA => 3-Hydroxy-2,6-dimethyl-5-methylene-heptanoyl-CoA. trans-2-Methyl-5-isopropylhexa-2,5-dienoyl-CoA + H2O <=> 3-Hydroxy-2,6-dimethyl-5-methylene-heptanoyl-CoA (R06412, EC 4.2.1.17). Catalysed by enoyl-CoA hydratase: Sphch_1075; 3-hydroxyacyl-CoA dehydrogenase / enoyl-CoA hydratase / 3-hydroxybutyryl-CoA epimerase: Sphch_0181, Sphch_1081.
  (-)-Bornane-2,5-dione => (-)-5-Oxo-1,2-campholide. (-)-Bornane-2,5-dione + Reduced FMN + Oxygen <=> (-)-5-Oxo-1,2-campholide + FMN + H2O (R12149, EC 1.14.14.155). Catalysed by 3,6-diketocamphane 1,6-monooxygenase: Sphch_3057.

Name of this pathway: Pinene, camphor and geraniol degradation - Sphingobium chlorophenolicum
KEGG pathway sch00907
Class: Metabolism > Metabolism of terpenoids and polyketides
